A KEGG organism pathway
Organism: Methanohalophilus halophilus (Prokaryotes > Archaea > Methanobacteriota > Methanohalophilus)
The steps and any description are KEGG's general ones. This genome's genes are matched to them by orthology.

Reaction sequence 1 (genes listed for only part of it)
1. 3-Methyl-2-oxobutanoic acid => 2-Dehydropantoate. Reaction R01226. No gene is listed for this step.
2. 2-Dehydropantoate <=> (R)-Pantoate. Reaction R02472. No gene is listed for this step.
3. (R)-Pantoate => (R)-4-Phosphopantoate. ATP + (R)-Pantoate <=> ADP + (R)-4-Phosphopantoate (R09378, EC 2.7.1.169). Catalysed by pantoate kinase: BHR79_00840.
4. (R)-4-Phosphopantoate => D-4'-Phosphopantothenate. ATP + (R)-4-Phosphopantoate + beta-Alanine <=> AMP + Diphosphate + D-4'-Phosphopantothenate (R09379, EC 6.3.2.36). Catalysed by 4-phosphopantoate---beta-alanine ligase: BHR79_00825.
5. D-4'-Phosphopantothenate => (R)-4'-Phosphopantothenoyl-L-cysteine. CTP + D-4'-Phosphopantothenate + L-Cysteine <=> CMP + Diphosphate + (R)-4'-Phosphopantothenoyl-L-cysteine (R04231, EC 6.3.2.5). Catalysed by phosphopantothenoylcysteine decarboxylase / phosphopantothenate---cysteine ligase: BHR79_00845.
6. (R)-4'-Phosphopantothenoyl-L-cysteine => Pantetheine 4'-phosphate. (R)-4'-Phosphopantothenoyl-L-cysteine <=> Pantetheine 4'-phosphate + CO2 (R03269, EC 4.1.1.36). Catalysed by phosphopantothenoylcysteine decarboxylase / phosphopantothenate---cysteine ligase: BHR79_00845.
7. Pantetheine 4'-phosphate <=> Dephospho-CoA. ATP + Pantetheine 4'-phosphate <=> Diphosphate + Dephospho-CoA (R03035, EC 2.7.7.3). Catalysed by pantetheine-phosphate adenylyltransferase: BHR79_02285.
8. Dephospho-CoA => CoA. GTP + Dephospho-CoA <=> GDP + CoA (R12608, EC 2.7.1.237). Catalysed by GTP-dependent dephospho-CoA kinase: BHR79_00965.

Further reactions
L-Valine <=> 3-Methyl-2-oxobutanoic acid. L-Valine + 2-Oxoglutarate <=> 3-Methyl-2-oxobutanoic acid + L-Glutamate (R01214, EC 2.6.1.42). Catalysed by branched-chain amino acid aminotransferase: BHR79_04460.
L-Aspartate => beta-Alanine. L-Aspartate <=> beta-Alanine + CO2 (R00489, EC 4.1.1.11). Catalysed by tyrosine decarboxylase / aspartate 1-decarboxylase: BHR79_03475.
Pyruvate => (S)-2-Acetolactate. (S)-2-Acetolactate + CO2 <=> 2 Pyruvate (R00226, EC 2.2.1.6). Catalysed by acetolactate synthase I/II/III large subunit: BHR79_09350, BHR79_02700; acetolactate synthase I/III small subunit: BHR79_09355.
(S)-2-Acetolactate => (R)-2,3-Dihydroxy-3-methylbutanoate. (R)-2,3-Dihydroxy-3-methylbutanoate + NADP+ <=> (S)-2-Acetolactate + NADPH + H+ (R04439, EC 1.1.1.86). Catalysed by ketol-acid reductoisomerase: BHR79_09360.
(R)-2,3-Dihydroxy-3-methylbutanoate => 3-Methyl-2-oxobutanoic acid. (R)-2,3-Dihydroxy-3-methylbutanoate <=> 3-Methyl-2-oxobutanoic acid + H2O (R04441, EC 4.2.1.9). Catalysed by dihydroxy-acid dehydratase: BHR79_01470.

This pathway is Pantothenate and CoA biosynthesis - Methanohalophilus halophilus.
KEGG pathway mhaz00770
Class: Metabolism > Metabolism of cofactors and vitamins

Modules complete in this genome
Valine/isoleucine biosynthesis, pyruvate => valine / 2-oxobutanoate => isoleucine (M00019)
